# RNA biosynthesis > organelle machinery > RNA polymerase activities > plastid-encoded RNA polymerase (PEP) complex > regulatory co-factor components > component TAC18

Organism: Setaria italica
Source: MapMan bin assignment (PLAZA 5.0)

Genes assigned to this bin (1):
- Seita.9G305300

Identifier: 15.6.1.2.3.8
Parent bin: RNA biosynthesis > organelle machinery > RNA polymerase activities > plastid-encoded RNA polymerase (PEP) complex > regulatory co-factor components
